Organism: Chlamydomonas reinhardtii
Source: MapMan bin assignment (MapMan 3, JGI v5.5)

Biotic;major CHO metabolism (2):
CHLRE_17g745697v5, CHLRE_04g221050v5

MapMan bin: signalling > lipids;stress
Parent bin: signalling
Child terms with annotated genes: signalling > lipids;stress > biotic;major CHO metabolism (2)
